Pyridoxine 5'-phosphate biosynthesis in Pedobacter nyackensis

Class: Cofactor biosynthesis. Proteins placed by automatic annotation (unreviewed entries).

Sub-pathway: pyridoxine 5'-phosphate from D-erythrose 4-phosphate
Step 3 of 5: phosphoserine transaminase (EC 2.6.1.52). Genes: serC (SAMN04488101_108124, A0A1W2DUB8)
  4-(phosphooxy)-L-threonine + 2-oxoglutarate = (R)-3-hydroxy-2-oxo-4-phosphooxybutanoate + L-glutamate [RHEA:16573]
  O-phospho-L-serine + 2-oxoglutarate = 3-phosphooxypyruvate + L-glutamate [RHEA:14329]
Step 5 of 5: pyridoxine 5'-phosphate synthase (EC 2.6.99.2). Genes: pdxJ (SAMN04488101_103267, A0A1W2CAK3)
  3-amino-2-oxopropyl phosphate + 1-deoxy-D-xylulose 5-phosphate = pyridoxine 5'-phosphate + phosphate + 2 H2O + H(+) [RHEA:15265]
